Anaerococcus sp. WGS1579
========================

Carbohydrate-active enzymes of this genome, by CAZy family (locus or protein name [GenBank protein]).
Taxonomy ID: 3366809
Lineage: cellular organisms; Bacteria; Bacillati; Bacillota; Tissierellia; Tissierellales; Peptoniphilaceae; Anaerococcus; unclassified Anaerococcus
Glycoside Hydrolases (GH) in 13 proteins; GlycosylTransferases (GT) in 14 proteins; Carbohydrate Esterases (CE) in 1 proteins; Carbohydrate-Binding Modules (CBM) in 4 proteins

GH3 (1): ACF3NF_07790 [XID76864.1]
GH13 (3): ACF3NF_02250 (fragment) [XID77278.1]; ACF3NF_02270 (TreC) [XID77282.1]; ACF3NF_05460 [XID76420.1]
GH23 (1): ACF3NF_06810 [XID76676.1]
GH25 (1): ACF3NF_06430 [XID76602.1]
GH73 (1): ACF3NF_00995 [XID77053.1]
GH77 (1): ACF3NF_02605 (MalQ) [XID77347.1]
GH170 (1): ACF3NF_05435 [XID76415.1]
GT2 (2): ACF3NF_01350 [XID77124.1]; ACF3NF_02980 [XID77419.1]
GT4 (3): ACF3NF_01970 [XID77224.1]; ACF3NF_03540 [XID77508.1]; ACF3NF_03535 [XID77507.1]
GT5 (1): ACF3NF_00935 (GlgA) [XID77044.1]
GT28 (1): ACF3NF_07560 (MurG) [XID76819.1]
GT35 (2): ACF3NF_00930 [XID77043.1]; ACF3NF_02600 [XID77346.1]
GT51 (1): ACF3NF_07510 [XID76809.1]
GT119 (2): ACF3NF_01150 (RodA) [XID77084.1]; ACF3NF_00910 [XID77039.1]
GT122 (1): ACF3NF_03500 [XID77500.1]
GTnc (1): ACF3NF_02975 [XID77418.1]
CE9 (1): ACF3NF_05135 (NagA) [XID76356.1]
CBM48+GH13 (4): ACF3NF_00925 (PulA) [XID77042.1]; ACF3NF_00990 [XID77052.1]; ACF3NF_01750 (GlgB) [XID77198.1]; ACF3NF_03320 [XID77465.1]